7,8-dihydroneopterin triphosphate biosynthesis in Streptomyces echinatus

Class: Cofactor biosynthesis. Proteins placed by automatic annotation (unreviewed entries).

Sub-pathway: 7,8-dihydroneopterin triphosphate from GTP
Step 1 of 1: GTP cyclohydrolase I (EC 3.5.4.16). Genes: folE (FHS34_008138, A0A7W9UVD9)
  GTP + H2O = 7,8-dihydroneopterin 3'-triphosphate + formate + H(+) [RHEA:17473]
